Ubiquinone and other terpenoid-quinone biosynthesis - Marinobacter metalliresistant
KEGG pathway mmee00130
Organism: Marinobacter metalliresistant (Prokaryotes > Bacteria > other Gammaproteobacteria > Marinobacter)
Projected from a reference pathway through KEGG orthologs, so not all of it need apply to this organism.
Class: Metabolism > Metabolism of cofactors and vitamins

Ubiquinone (UQ), also called coenzyme Q, and plastoquinone (PQ) are electron carriers in oxidative phosphorylation and photosynthesis, respectively. The quinoid nucleus of ubiquinone is derived from the shikimate pathway; 4-hydroxybenzoate is directly formed from chorismate in bacteria, while it can be formed from either chorismate or tyrosine in yeast. The following biosynthesis of terpenoid moiety involves reactions of prenylation, decarboxylation, and three hydroxylations alternating with three methylations. The order of these reactions are somewhat different between bacteria and yeast. Phylloquinone (vitamin K1), menaquinone (vitamin K2), and tocopherol (vitamin E) are fat-soluble vitamins. Phylloquinone is a compound present in all photosynthetic plants serving as a cofactor for photosystem I-mediated electron transport. Menaquinone is an obligatory component of the electron-transfer pathway in bacteria.

Ubiquinone biosynthesis, prokaryotes, chorismate (+ polyprenyl-PP) => ubiquinol (module M00117, complete in this genome):
Step 1: Chorismate <=> 4-Hydroxybenzoate. 4-Hydroxybenzoate + Pyruvate <=> Chorismate (R01302, EC 4.1.3.40). Catalysed by chorismate lyase: NLK58_11355.
Step 2: 4-Hydroxybenzoate + all-trans-Polyprenyl diphosphate => 4-Hydroxy-3-polyprenylbenzoate. all-trans-Polyprenyl diphosphate + 4-Hydroxybenzoate <=> 4-Hydroxy-3-polyprenylbenzoate + Diphosphate (R05000, EC 2.5.1.39). Catalysed by 4-hydroxybenzoate polyprenyltransferase: ubiA (NLK58_11360).
Step 3: 4-Hydroxy-3-polyprenylbenzoate => 2-Polyprenylphenol. 2-Polyprenylphenol + CO2 <=> 4-Hydroxy-3-polyprenylbenzoate (R04985, EC 4.1.1.98). Catalysed by 4-hydroxy-3-polyprenylbenzoate decarboxylase: ubiD (NLK58_15435); flavin prenyltransferase: NLK58_17960.
Step 4: 2-Polyprenylphenol => 2-Polyprenyl-6-hydroxyphenol. 2-Polyprenylphenol + NADPH + H+ + Oxygen <=> 2-Polyprenyl-6-hydroxyphenol + NADP+ + H2O (R08768, EC 1.14.13.240). Catalysed by 2-polyprenylphenol 6-hydroxylase: NLK58_10635.
Step 5: 2-Polyprenyl-6-hydroxyphenol => 2-Polyprenyl-6-methoxyphenol. 2-Polyprenyl-6-hydroxyphenol + S-Adenosyl-L-methionine <=> 2-Polyprenyl-6-methoxyphenol + S-Adenosyl-L-homocysteine (R08769, EC 2.1.1.222). Catalysed by 2-polyprenyl-6-hydroxyphenyl methylase / 3-demethylubiquinone-9 3-methyltransferase: ubiG (NLK58_20370).
Step 6: 2-Polyprenyl-6-methoxyphenol => 2-Methoxy-6-all-trans-polyprenyl-1,4-benzoquinol. 2-Polyprenyl-6-methoxyphenol + Oxygen <=> 2-Methoxy-6-all-trans-polyprenyl-1,4-benzoquinol + H2O (R12658, EC 1.14.13.-). Catalysed by 2-octaprenyl-6-methoxyphenol hydroxylase: ubiH (NLK58_10640).
Step 7: 2-Methoxy-6-all-trans-polyprenyl-1,4-benzoquinol => 5-Methoxy-2-methyl-3-(all-trans-polyprenyl)benzene-1,4-diol. S-Adenosyl-L-methionine + 2-Methoxy-6-all-trans-polyprenyl-1,4-benzoquinol <=> S-Adenosyl-L-homocysteine + 5-Methoxy-2-methyl-3-(all-trans-polyprenyl)benzene-1,4-diol (R09737, EC 2.1.1.201). Catalysed by demethylmenaquinone methyltransferase / 2-methoxy-6-polyprenyl-1,4-benzoquinol methylase: ubiE (NLK58_10585).
Step 8: 5-Methoxy-2-methyl-3-(all-trans-polyprenyl)benzene-1,4-diol => 3-Demethylubiquinol. 5-Methoxy-2-methyl-3-(all-trans-polyprenyl)benzene-1,4-diol + Reduced acceptor + Oxygen <=> 3-Demethylubiquinol + Acceptor + H2O (R12067, EC 1.14.99.60). Catalysed by 3-demethoxyubiquinol 3-hydroxylase: NLK58_11500.
Step 9: 3-Demethylubiquinol => Ubiquinol. S-Adenosyl-L-methionine + 3-Demethylubiquinol <=> S-Adenosyl-L-homocysteine + Ubiquinol (R12657, EC 2.1.1.64). Catalysed by 2-polyprenyl-6-hydroxyphenyl methylase / 3-demethylubiquinone-9 3-methyltransferase: ubiG.

Ubiquinone biosynthesis, O2-independent, prokaryotes, chorismate (+ polyprenyl-PP) => ubiquinol (module M00989, complete in this genome):
Step 1: Chorismate <=> 4-Hydroxybenzoate. Reaction R01302 (NLK58_11355), as in step 1 of module M00117.
Step 2: 4-Hydroxybenzoate + all-trans-Polyprenyl diphosphate => 4-Hydroxy-3-polyprenylbenzoate. Reaction R05000 (ubiA), as in step 2 of module M00117.
Step 3: 4-Hydroxy-3-polyprenylbenzoate => 2-Polyprenylphenol. Reaction R04985 (ubiD, NLK58_17960), as in step 3 of module M00117.
Step 4: 2-Polyprenylphenol => 2-Polyprenyl-6-hydroxyphenol. 2-Polyprenylphenol + Prephenate + Acceptor <=> 2-Polyprenyl-6-hydroxyphenol + Phenylpyruvate + CO2 + Reduced acceptor (R13439, EC 1.97.1.15). Catalysed by 2-(all-trans-polyprenyl)phenol 6-hydroxylase (prephenate) UbiU: NLK58_09170; 2-(all-trans-polyprenyl)phenol 6-hydroxylase (prephenate) UbiV: NLK58_09165.
Step 5: 2-Polyprenyl-6-hydroxyphenol => 2-Polyprenyl-6-methoxyphenol. Reaction R08769 (ubiG), as in step 5 of module M00117.
Step 6: 2-Polyprenyl-6-methoxyphenol => 2-Methoxy-6-all-trans-polyprenyl-1,4-benzoquinol. 2-Polyprenyl-6-methoxyphenol + Prephenate + Acceptor <=> 2-Methoxy-6-all-trans-polyprenyl-1,4-benzoquinol + Phenylpyruvate + CO2 + Reduced acceptor (R13440, EC 1.97.1.15). Catalysed by 2-(all-trans-polyprenyl)phenol 6-hydroxylase (prephenate) UbiU: NLK58_09170; 2-(all-trans-polyprenyl)phenol 6-hydroxylase (prephenate) UbiV: NLK58_09165.
Step 7: 2-Methoxy-6-all-trans-polyprenyl-1,4-benzoquinol => 5-Methoxy-2-methyl-3-(all-trans-polyprenyl)benzene-1,4-diol. Reaction R09737 (ubiE), as in step 7 of module M00117.
Step 8: 5-Methoxy-2-methyl-3-(all-trans-polyprenyl)benzene-1,4-diol => 3-Demethylubiquinol. 5-Methoxy-2-methyl-3-(all-trans-polyprenyl)benzene-1,4-diol + Prephenate + Acceptor <=> 3-Demethylubiquinol + Phenylpyruvate + CO2 + Reduced acceptor (R13441, EC 1.97.1.15). Catalysed by 2-(all-trans-polyprenyl)phenol 6-hydroxylase (prephenate) UbiU: NLK58_09170; 2-(all-trans-polyprenyl)phenol 6-hydroxylase (prephenate) UbiV: NLK58_09165.
Step 9: 3-Demethylubiquinol => Ubiquinol. Reaction R12657 (ubiG), as in step 9 of module M00117.

Further reactions:
  1,4-Dihydroxy-2-naphthoyl-CoA => 1,4-Dihydroxy-2-naphthoate. 1,4-Dihydroxy-2-naphthoyl-CoA + H2O <=> 1,4-Dihydroxy-2-naphthoate + CoA (R07262, EC 3.1.2.28). Catalysed by 1,4-dihydroxy-2-naphthoyl-CoA hydrolase: NLK58_14895.
  1,4-Dihydroxy-2-naphthoate + all-trans-Polyprenyl diphosphate => Demethylmenaquinol. all-trans-Polyprenyl diphosphate + 1,4-Dihydroxy-2-naphthoate <=> Demethylmenaquinol + Diphosphate + CO2 (R10757, EC 2.5.1.74). Catalysed by 1,4-dihydroxy-2-naphthoate polyprenyltransferase: NLK58_13835.
  Demethylmenaquinol => Menaquinol. Demethylmenaquinol + S-Adenosyl-L-methionine <=> Menaquinol + S-Adenosyl-L-homocysteine (R09736, EC 2.1.1.163). Catalysed by demethylmenaquinone methyltransferase / 2-methoxy-6-polyprenyl-1,4-benzoquinol methylase: ubiE.
  Phylloquinone => Phylloquinol. Phylloquinone + NADH + H+ <=> Phylloquinol + NAD+ (R03816, EC 1.6.5.2). Catalysed by NAD(P)H dehydrogenase (quinone): NLK58_07925; NAD(P)H dehydrogenase (quinone): wrbA (NLK58_09675).
  Links 2-Polyprenyl-3-methyl-6-methoxy-1,4-benzoquinone and 2-Polyprenyl-3-methyl-5-hydroxy-6-methoxy-1,4-benzoquinone. 2-Polyprenyl-3-methyl-6-methoxy-1,4-benzoquinone + Reduced acceptor + Oxygen <=> 2-Polyprenyl-3-methyl-5-hydroxy-6-methoxy-1,4-benzoquinone + Acceptor + H2O (R08775, EC 1.14.13.-). Catalysed by 3-demethoxyubiquinol 3-hydroxylase: NLK58_11500.
  Menaquinone => Menaquinol. Menaquinone + H+ + NADH <=> Menaquinol + NAD+ (R02964, EC 1.6.5.2). Catalysed by NAD(P)H dehydrogenase (quinone): NLK58_07925; NAD(P)H dehydrogenase (quinone): wrbA.
  4-Hydroxybenzoyl-CoA => 4-Hydroxybenzoate. 4-Hydroxybenzoyl-CoA + H2O <=> 4-Hydroxybenzoate + CoA (R01301, EC 3.1.2.23). Catalysed by 4-hydroxybenzoyl-CoA thioesterase: NLK58_03905.
  2-Polyprenyl-6-methoxyphenol + Oxygen <=> 2-Polyprenyl-6-methoxy-1,4-benzoquinone + H2O (R08773, EC 1.14.13.-). Catalysed by 2-octaprenyl-6-methoxyphenol hydroxylase: ubiH.
  2-Polyprenyl-6-methoxy-1,4-benzoquinone + S-Adenosyl-L-methionine <=> 2-Polyprenyl-3-methyl-6-methoxy-1,4-benzoquinone + S-Adenosyl-L-homocysteine (R08774). Catalysed by demethylmenaquinone methyltransferase / 2-methoxy-6-polyprenyl-1,4-benzoquinol methylase: ubiE.

Other genes on the map:
  NLK58_08990: SCP2 sterol-binding domain-containing protein [K24843]

Modules complete in this genome:
  Ubiquinone biosynthesis, prokaryotes, chorismate (+ polyprenyl-PP) => ubiquinol (M00117)
  Ubiquinone biosynthesis, O2-independent, prokaryotes, chorismate (+ polyprenyl-PP) => ubiquinol (M00989)
